serotonin and melatonin biosynthesis

Organism: Arabidopsis halleri
Source: AhalleriCyc enzyme list, placed on PMN pathways by enzyme name (computationally predicted pathway/genome database)

Reactions in order:
1. (6R)-L-erythro-5,6,7,8-tetrahydrobiopterin + L-tryptophan + dioxygen => 5-hydroxy-L-tryptophan + 4a-hydroxy-L-erythro-5,6,7,8-tetrahydrobiopterin (EC 1.14.16.4; TRYPTOPHAN-5-MONOOXYGENASE-RXN)
   no enzyme is linked to this step in the database
2. 5-hydroxy-L-tryptophan + H+ => serotonin + CO2 (EC 4.1.1.28; RXN3DJ-170)
   no enzyme is linked to this step in the database
3. acetyl-CoA + serotonin => H+ + coenzyme A + N-acetyl-serotonin (EC 2.3.1.87; RXN3DJ-35528)
   no enzyme is linked to this step in the database
4. S-adenosyl-L-methionine + N-acetyl-serotonin => H+ + S-adenosyl-L-homocysteine + melatonin (EC 2.1.1.4; ACETYLSEROTONIN-O-METHYLTRANSFERASE-RXN)
   enzyme: hydroxyindole O-methyltransferase, encoded by Ah7G03700, Ah7G12910, Ah7G13060, Ah7G03710, Ah8G19350, Ah8G19360

Genes (6): Ah7G03700, Ah7G12910, Ah7G13060, Ah7G03710, Ah8G19350, Ah8G19360

Identifier: PWY-6030
Pathway class: Hormone, Neurotransmitter, and Signaling Molecule Biosynthesis
Evidence in the reference record: computational

Summary (from the reference record of this pathway):
Background Serotonin and melatonin are both derived from the amino acid L-tryptophan. Serotonin is a monoamine neurotransmitter found in the CNS and gut. In the CNS, it is causally involved in the regulation of mood, sleep, appetite, memory and learning [PMID 16615082]. Modulation of serotonin at synapses is the modus operandi of several classes of antidepressants. Serotonin in the periphery is expressed in the enterochromaffin cells of the gastrointestinal tract and regulates gut motility. Released from the enterochromaffin cells, it is taken up by platelets and plays a role in primary homeostasis and cell mediated immune responses [PMID 19630576]. Circulating serotonin derived from peripheral tissues is primarily metabolized in the liver to 5-hydroxyindole acetate, which is excreted in the urine, see serotonin degradation. Melatonin is a hormone regulating a number of different physiological functions including sleep induction, circadian rhythm, oxidative stress and immune response [PMID 9674691]. It is synthesized nocturnally in the pineal gland [PMID 20478436]. About this Pathway The biosynthesis of serotonin and melatonin utilize some common reactions starting from L-tryptophan. Tryptophan hydroxylase catalyzes the rate-limiting step of serotonin biosynthesis, the oxidation of L-tryptophan to 5-hydroxy-L-tryptophan [PMID 12379098]. The reaction, which occurs in the presence of molecular oxygen, requires tetrahydrobiopterin as a cofactor. Aromatic L-amino-acid decarboxylase is a pyridoxal 5-phosphate (PLP)-dependent enzyme that catalyzes the decarboxylation of 5-hydroxy-L-tryptophan to the indoleamine serotonin [PMID 1540578]. Serotonin N-acetyltransferase catalyzes the N-acetylation of serotonin to N-acetylserotonin, the rate-limiting step in melatonin synthesis. It is this enzyme which controls the circadian rhythm of melatonin production by the pineal gland. In all vertebrates, enzyme activity is highest at night time and activity decreases very rapidly upon exposure to light [PMID 9238858]. Rhythms in the mammalian pineal gland are set by afferent information derived from the endogenous clock in the hypothalamic suprachiasmatic nucleus (SCN). Acetylserotonin O-methyltransferase is the last enzyme of the melatonin biosynthesis pathway, catalyzing the transfer of a methyl group from S-adenosyl-L-methionine onto N-acetyl-serotonin, to produce melatonin. Melatonin levels are under strong genetic influence and have heterogeneous expression among individuals [PMID 21517957]. Abnormal melatonin synthesis has been reported as a risk factor for a variety of medical conditions, such as diabetes and psychiatric disorders [PMID 18516223].
